Organism: Mycobacterium gordonae. Proteins placed by automatic annotation (unreviewed entries).

Sub-pathway: acetyl-CoA from acetate
Step 1 of 2: acetate kinase (EC 2.7.2.1). Genes: ackA (AWC08_01845, A0A1A6BFP5)
  acetate + ATP = acetyl phosphate + ADP [RHEA:11352]
Step 2 of 2: phosphate acetyltransferase (EC 2.3.1.8). Genes: AWC08_01840 (A0A1X1VWN0)
  acetyl-CoA + phosphate = acetyl phosphate + CoA [RHEA:19521]

Pathway: acetyl-CoA biosynthesis (metabolic intermediate biosynthesis) in Mycobacterium gordonae.
